EMBL GEMs Brevibacillus laterosporus LMG 15441: Transport, Outer Membrane
Organism: Brevibacillus laterosporus LMG 15441
13 reactions and 2 genes.
The model file names no subsystems; reactions are grouped by the subsystem or pathway that their identifiers have in BiGG, VMH, KEGG or MetaCyc, so a group may be only a fragment of its pathway.

1. 3-methylbutanoic acid transport via diffusion (extracellular to periplasm)
   3-Methylbutanoic acid [extracellular space] <=> 3-Methylbutanoic acid [periplasm]
   Genes: WP_003344513.1

2. 3OXOADPt LPAREN ex RPAREN
   3-Oxoadipate [extracellular space] <=> 3-Oxoadipate [periplasm]

3. 4-hydroxybenzaldehyde transport via diffusion (extracellular to periplasm)
   4-Hydroxybenzaldehyde [extracellular space] <=> 4-Hydroxybenzaldehyde [periplasm]
   Genes: WP_003344513.1

4. 4-Hydroxybenzoate transport (extracellular)
   4-Hydroxybenzoate [extracellular space] <=> 4-Hydroxybenzoate [periplasm]
   Genes: WP_003344513.1

5. Benzaldehyde transport via diffusion (Extra-organism to periplasm)
   Benzaldehyde [periplasm] <=> Benzaldehyde [extracellular space]
   Genes: WP_003344513.1

6. Cromate transport via diffusion (extracellular to periplasm)
   Chromate [extracellular space] <=> Chromate [periplasm]
   Genes: WP_003344513.1

7. Fe-enterobactin transport via ton system (extracellular)
   Fe-enterobactin [extracellular space] + H+ [periplasm] => H+ [cytosol] + Fe-enterobactin [periplasm]

8. Guanine transport via diffusion (extracellular to periplasm)
   Guanine [extracellular space] <=> Guanine [periplasm]
   Genes: WP_003344513.1

9. 4-hydroxyphenylacetate transport via diffusion (extracellular to periplasm)
   4-Hydroxyphenylacetate [extracellular space] <=> 4-Hydroxyphenylacetate [periplasm]
   Genes: WP_003333630.1

10. Nitrogen exchange, diffusion (extra-organism to periplasm)
   Nitrogen [extracellular space] <=> Nitrogen [periplasm]
   Genes: WP_003344513.1

11. Oxalate:Formate antiporter (extracellular to periplasm)
   Oxalate [extracellular space] <=> Oxalate [periplasm]
   Genes: WP_003344513.1

12. Toluene  outer membrane porin transport
   Toluene [extracellular space] <=> Toluene [periplasm]
   Genes: WP_003344513.1

13. Uridine transport via diffusion (extracellular to periplasm)
   Uridine [extracellular space] <=> Uridine [periplasm]